Receptor: LRRC4B
Organism: Macaca mulatta

Ligands in cell-cell communication lists:
- PTPRD: listed by ConnectomeDB2025; inferred from the human pair; PMID 23345436
- PTPRF: listed by ConnectomeDB2025; inferred from the human pair; PMID 20139422, 23345436
- PTPRS: listed by ConnectomeDB2025; inferred from the human pair; PMID 20139422, 23345436